UTP and CTP de novo biosynthesis in Hypericibacter adhaerens
Subsystem of Hypericibacter-adhaerens (paromita98/RECONSTRUCTION-OF-GENOME-SCALE-METABOLIC-MODEL), a genome-scale metabolic model of Hypericibacter adhaerens. It holds 17 reactions and 3 genes.

1. ATP:2'-deoxy-5-hydroxymethylcytidine-5'-diphosphate phosphotransferase (rxn00107_c0), EC 2.7.4.6
   ATP + 2'-Deoxy-5-hydroxymethylcytidine-5'-diphosphate <=> ADP + 2'-Deoxy-5-hydroxymethylcytidine-5'-triphosphate  (cytosol)
   Genes: NZ_CP042582_1_3481555_3481136

2. ATP:UDP phosphotransferase (rxn00117_c0), EC 2.7.4.6
   ATP + UDP <=> ADP + UTP  (cytosol)
   Genes: NZ_CP042582_1_3481555_3481136

3. UTP:ammonia ligase(ADP-forming) (rxn00410_c0), EC 6.3.4.2
   NH3 + ATP + UTP => Phosphate + 2 H+ + ADP + CTP  (cytosol)
   Genes: NZ_CP042582_1_2542453_2540831

4. ATP:CDP phosphotransferase (rxn00409_c0), EC 2.7.4.6
   ATP + CDP <=> ADP + CTP  (cytosol)
   Genes: NZ_CP042582_1_3481555_3481136

5. UTP:L-glutamine amido-ligase (ADP-forming) (rxn00412_c0), EC 6.3.4.2
   H2O + ATP + L-Glutamine + UTP => Phosphate + 2 H+ + ADP + L-Glutamate + CTP  (cytosol)
   Genes: NZ_CP042582_1_2542453_2540831

6. ATP:UMP phosphotransferase (rxn00119_c0), EC 2.7.4.22, 2.7.4.14, 2.7.4.5
   H+ + ATP + UMP <=> ADP + UDP  (cytosol)
   Genes: NZ_CP042582_1_2586316_2585612

7. ATP:GDP phosphotransferase (rxn00237_c0), EC 2.7.4.6
   ATP + GDP <=> ADP + GTP  (cytosol)
   Genes: NZ_CP042582_1_3481555_3481136

8. ATP:nucleoside-diphosphate phosphotransferase (rxn00238_c0), EC 2.7.4.6
   ATP + NDP <=> ADP + NTP  (cytosol)
   Genes: NZ_CP042582_1_3481555_3481136

9. ATP:CMP phosphotransferase (rxn00364_c0), EC 2.7.4.22, 2.7.4.14, 2.7.4.5
   H+ + ATP + CMP => ADP + CDP  (cytosol)
   Genes: NZ_CP042582_1_2586316_2585612

10. ATP:IDP phosphotransferase (rxn00515_c0), EC 2.7.4.6
   ATP + IDP <=> ADP + ITP  (cytosol)
   Genes: NZ_CP042582_1_3481555_3481136

11. ATP:dADP phosphotransferase (rxn00839_c0), EC 2.7.4.6
   ATP + dADP <=> ADP + dATP  (cytosol)
   Genes: NZ_CP042582_1_3481555_3481136

12. ATP:dCMP phosphotransferase (rxn01219_c0), EC 2.7.4.22, 2.7.4.14, 2.7.4.5
   H+ + ATP + dCMP <=> ADP + dCDP  (cytosol)
   Genes: NZ_CP042582_1_2586316_2585612

13. ATP:dCDP phosphotransferase (rxn01673_c0), EC 2.7.4.6
   ATP + dCDP <=> ADP + dCTP  (cytosol)
   Genes: NZ_CP042582_1_3481555_3481136

14. ATP:dGDP phosphotransferase (rxn01353_c0), EC 2.7.4.6
   ATP + dGDP <=> ADP + dGTP  (cytosol)
   Genes: NZ_CP042582_1_3481555_3481136

15. ATP:dTDP phosphotransferase (rxn01512_c0), EC 2.7.4.6
   ATP + dTDP <=> ADP + TTP  (cytosol)
   Genes: NZ_CP042582_1_3481555_3481136

16. ATP:dUDP phosphotransferase (rxn01678_c0), EC 2.7.4.6
   ATP + dUDP <=> ADP + dUTP  (cytosol)
   Genes: NZ_CP042582_1_3481555_3481136

17. ATP:dIDP phosphotransferase (rxn02517_c0), EC 2.7.4.6
   ATP + dIDP <=> ADP + dITP  (cytosol)
   Genes: NZ_CP042582_1_3481555_3481136